# Urinary Incontinence

Organism: Mus musculus
Source: Rat Genome Database disease ontology annotations
Evidence codes: ISO sequence orthology

Involuntary loss of URINE, such as leaking of urine. It is a symptom of various underlying pathological processes. Major types of incontinence include URINARY URGE INCONTINENCE and URINARY STRESS INCONTINENCE.

Genes annotated directly (35):
- Spg11 (SPG11, spatacsin vesicle trafficking associated): ISO from ClinVar PMID:19194956
- Gbe1 (1,4-alpha-glucan branching enzyme 1): ISO from ClinVar PMID:14755501
- Cdh23 (cadherin related 23 (otocadherin)): ISO from ClinVar PMID:25741868
- Slc12a6 (solute carrier family 12, member 6): ISO from ClinVar PMID:25741868
- Pigt (phosphatidylinositol glycan anchor biosynthesis, class T): ISO from ClinVar PMID:25741868
- Brsk2 (BR serine/threonine kinase 2): ISO from ClinVar PMID:25741868
- Scn8a (sodium channel, voltage-gated, type VIII, alpha): ISO from ClinVar PMID:25741868
- Plcg2 (phospholipase C, gamma 2): ISO from ClinVar PMID:25741868
- Cp (ceruloplasmin): ISO from ClinVar PMID:16629161
- Polr3b (polymerase (RNA) III (DNA directed) polypeptide B): ISO from ClinVar PMID:25339210
- Ano10 (anoctamin 10): ISO from ClinVar PMID:25741868
- Rere (arginine glutamic acid dipeptide (RE) repeats): ISO from ClinVar PMID:25741868
- Sptlc1 (serine palmitoyltransferase, long chain base subunit 1): ISO from ClinVar PMID:11242114
- Afg2a (AFG2 AAA ATPase homolog A): ISO from ClinVar PMID:25741868
- Fa2h (fatty acid 2-hydroxylase): ISO from ClinVar PMID:25741868
- Grin1 (glutamate receptor, ionotropic, NMDA1 (zeta 1)): ISO from ClinVar PMID:28492532
- Vcp (valosin containing protein): ISO from ClinVar PMID:28492532
- Mapk1 (mitogen-activated protein kinase 1): ISO PMID:22950999
- Htr2a (5-hydroxytryptamine (serotonin) receptor 2A): ISO PMID:17713649
- Ptch1 (patched 1): ISO from ClinVar PMID:16301862
- Ddc (dopa decarboxylase): ISO from ClinVar PMID:25001633
- Gatad2b (GATA zinc finger domain containing 2B): ISO from ClinVar PMID:25741868
- Pura (purine rich element binding protein A): ISO from ClinVar PMID:25741868
- Trpv4 (transient receptor potential cation channel, subfamily V, member 4): ISO from ClinVar PMID:15152081
- Npc1 (NPC intracellular cholesterol transporter 1): ISO from ClinVar PMID:10521290
- Csf1r (colony stimulating factor 1 receptor): ISO from ClinVar PMID:25741868
- Mboat7 (membrane bound O-acyltransferase domain containing 7): ISO from ClinVar PMID:25741868
- Depdc5 (DEP domain containing 5): ISO from ClinVar PMID:23542697
- Adra1a (adrenergic receptor, alpha 1a): ISO PMID:16890732
- Lama2 (laminin, alpha 2): ISO from ClinVar PMID:25741868
- Chd2 (chromodomain helicase DNA binding protein 2): ISO from ClinVar PMID:25384982
- Pak3 (p21 (RAC1) activated kinase 3): ISO from ClinVar PMID:25741868
- Dars1 (aspartyl-tRNA synthetase 1): ISO from ClinVar PMID:28492532
- Cpt2 (carnitine palmitoyltransferase 2): ISO from ClinVar PMID:10090476
- Trrap (transformation/transcription domain-associated protein): ISO from ClinVar PMID:25741868

Genes annotated directly: ISO from ClinVar (7):
Trappc9 Rpl10 Eif2s3x Gys2 Cic Med13l Aspm

Further genes annotated to more specific terms (3):
- Eln (elastin)
- Loxl1 (lysyl oxidase-like 1)
- Rgs2 (regulator of G-protein signaling 2)

Identifier: DOID:9006880
Parent terms: is a Urination Disorders; is a Lower Urinary Tract Symptoms
Child terms with annotated genes: Urinary Incontinence, Stress (3)
